TCA cycle in Tetrasphaera australiensis Ben110
Subsystem of EMBL GEMs Tetrasphaera australiensis Ben110, a genome-scale metabolic model of Tetrasphaera australiensis Ben110. It holds 3 reactions and 4 genes.
The model file names no subsystems; reactions are grouped by the subsystem or pathway that their identifiers have in BiGG, VMH, KEGG or MetaCyc, so a group may be only a fragment of its pathway.

reaction | equation | compartment | EC | gene rule | PMID
Pyruvate carboxylase | ATP + Bicarbonate + Pyruvate -> ADP + H+ + Oxaloacetate + Phosphate | cytosol | 6.4.1.1 | WP_083433838.1 | -
Pyruvate dehydrogenase (dihydrolipoamide dehydrogenase) reversible | Nicotinamide adenine dinucleotide + Dihydrolipoamide -> H+ + Nicotinamide adenine dinucleotide - reduced + Lipoamide | cytosol | 1.8.1.4 | WP_048693761.1 or WP_048696382.1 or WP_083433615.1 | -
Oxoglutarate dehydrogenase (lipoamide) | 2-Oxoglutarate + H+ + Lipoamide <-> CO2 + S Succinyldihydrolipoamide | cytosol | 1.2.4.2 | - | -